# Sopen09g021180 targets

Organism: Solanum pennellii
Source: PlantRegMap
Method: promoter scan with the factor's binding motif, no further support

Genes with the motif in their promoter (530):
Sopen12g024770, Sopen05g031180, Sopen07g022060, Sopen02g010680, Sopen07g013290, Sopen00g006770, Sopen12g002520, Sopen03g041420, Sopen03g011040, Sopen00g009860, Sopen12g017690, Sopen01g010230, Sopen02g024090, Sopen05g015600, Sopen00g010650, Sopen03g008590, Sopen04g027650, Sopen04g023590, Sopen04g018660, Sopen01g003470, Sopen09g028720, Sopen09g005260, Sopen05g013840, Sopen06g027270, Sopen03g034290,
Sopen10g011540, Sopen09g005890, Sopen05g031390, Sopen10g029490, Sopen08g026340, Sopen05g021010, Sopen04g016100, Sopen02g020270, Sopen06g024450, Sopen01g049630, Sopen10g021850, Sopen04g018510, Sopen06g021340, Sopen03g027710, Sopen03g004520, Sopen09g016700, Sopen04g017340, Sopen04g032560, Sopen07g021200, Sopen12g019730, Sopen02g018540, Sopen02g030910, Sopen08g010490, Sopen05g002260, Sopen12g021530,
Sopen07g006500, Sopen00g005340, Sopen01g015470, Sopen12g030620, Sopen11g005770, Sopen09g021980, Sopen04g008150, Sopen01g008850, Sopen01g051180, Sopen05g010870, Sopen07g001730, Sopen05g005240, Sopen02g020240, Sopen08g018130, Sopen01g009840, Sopen03g025560, Sopen06g011820, Sopen10g028330, Sopen06g017900, Sopen01g046050, Sopen03g037300, Sopen01g018570, Sopen07g023900, Sopen00g004910, Sopen08g001820,
Sopen06g030640, Sopen08g024560, Sopen12g002730, Sopen02g019990, Sopen12g022630, Sopen08g009610, Sopen09g032470, Sopen08g004230, Sopen04g036240, Sopen02g015870, Sopen07g017210, Sopen10g034230, Sopen03g034440, Sopen05g012190, Sopen01g028290, Sopen10g007570, Sopen08g015650, Sopen08g004190, Sopen03g036610, Sopen07g001130, Sopen03g010000, Sopen01g041800, Sopen09g007700, Sopen00g003980, Sopen05g007540,
Sopen01g010320, Sopen07g031240, Sopen05g004870, Sopen11g020730, Sopen12g003180, Sopen02g010430, Sopen09g004480, Sopen03g030390, Sopen01g028660, Sopen09g034440, Sopen10g021970, Sopen05g019760, Sopen10g003230, Sopen01g040130, Sopen01g004960, Sopen02g007000, Sopen03g020820, Sopen02g029720, Sopen06g012440, Sopen06g022650, Sopen11g027640, Sopen01g002430, Sopen10g029130, Sopen08g022840, Sopen01g048770,
Sopen12g014420, Sopen12g015220, Sopen02g007430, Sopen08g026290, Sopen02g005190, Sopen01g047370, Sopen05g030040, Sopen05g025850, Sopen07g031080, Sopen02g005710, Sopen11g023210, Sopen03g021470, Sopen03g038350, Sopen07g014360, Sopen01g007720, Sopen01g003570, Sopen01g033280, Sopen03g015210, Sopen05g011080, Sopen00g006760, Sopen03g024430, Sopen06g032390, Sopen07g023870, Sopen12g010210, Sopen05g031400,
Sopen01g051170, Sopen01g029710, Sopen10g016810, Sopen11g024370, Sopen12g001680, Sopen10g033100, Sopen01g022800, Sopen12g029600, Sopen09g031400, Sopen00g008490, Sopen02g028640, Sopen01g051340, Sopen02g025120, Sopen12g029120, Sopen10g017450, Sopen02g020110, Sopen01g013760, Sopen06g032040, Sopen04g019680, Sopen09g004470, Sopen04g030110, Sopen04g021690, Sopen04g011760, Sopen02g025810, Sopen02g020860,
Sopen00g005720, Sopen01g011580, Sopen11g018810, Sopen11g009630, Sopen01g015500, Sopen09g025070, Sopen07g019060, Sopen10g033400, Sopen01g024470, Sopen01g011070, Sopen05g015880, Sopen03g010400, Sopen12g029420, Sopen11g018560, Sopen06g030510, Sopen02g013360, Sopen03g022770, Sopen06g023050, Sopen01g043210, Sopen04g025910, Sopen01g012670, Sopen12g001030, Sopen02g025130, Sopen11g028280, Sopen10g030940,
Sopen08g026010, Sopen10g031020, Sopen05g008350, Sopen06g034860, Sopen03g010840, Sopen12g020350, Sopen02g030200, Sopen12g006960, Sopen00g006100, Sopen10g007090, Sopen07g020410, Sopen10g017330, Sopen01g044210, Sopen03g025710, Sopen01g033520, Sopen09g002670, Sopen01g026270, Sopen02g015560, Sopen12g029500, Sopen11g008540, Sopen07g025280, Sopen06g031510, Sopen09g027310, Sopen12g003620, Sopen06g034370,
Sopen07g007860, Sopen06g017970, Sopen04g031520, Sopen01g025410, Sopen04g016110, Sopen08g002220, Sopen01g007160, Sopen04g025020, Sopen04g024250, Sopen07g028910, Sopen09g020250, Sopen09g034600, Sopen07g023400, Sopen09g016050, Sopen01g040240, Sopen11g021830, Sopen03g003510, Sopen03g008210, Sopen02g006690, Sopen08g031060, Sopen11g010470, Sopen12g020210, Sopen06g001320, Sopen07g015680, Sopen10g016640,
Sopen02g012080, Sopen01g010150, Sopen03g034270, Sopen10g012970, Sopen11g014340, Sopen05g032160, Sopen04g026930, Sopen06g030170, Sopen12g017760, Sopen12g033570, Sopen03g038920, Sopen12g033940, Sopen10g033050, Sopen07g019690, Sopen12g013610, Sopen02g003180, Sopen01g016110, Sopen09g036060, Sopen02g001100, Sopen12g003890, Sopen00g005050, Sopen08g029340, Sopen08g012830, Sopen10g020440, Sopen01g005520,
Sopen02g001110, Sopen01g041170, Sopen10g025310, Sopen03g004510, Sopen06g009160, Sopen08g011410, Sopen09g024080, Sopen01g049250, Sopen07g032550, Sopen06g024390, Sopen03g010200, Sopen06g025630, Sopen03g013860, Sopen06g028110, Sopen04g004870, Sopen01g021070, Sopen07g009390, Sopen07g019460, Sopen04g008910, Sopen01g022260, Sopen02g006160, Sopen12g023510, Sopen11g016060, Sopen05g026730, Sopen01g012250,
Sopen12g020840, Sopen01g029800, Sopen00g002310, Sopen03g038840, Sopen07g021560, Sopen11g007750, Sopen11g025340, Sopen07g017180, Sopen10g017560, Sopen02g007910, Sopen03g003160, Sopen06g028370, Sopen05g015380, Sopen06g014900, Sopen09g026540, Sopen12g033160, Sopen08g024780, Sopen01g018430, Sopen09g013340, Sopen05g009510, Sopen10g034340, Sopen06g021350, Sopen09g006160, Sopen11g002170, Sopen12g029860,
Sopen11g024880, Sopen04g034410, Sopen07g027410, Sopen04g002500, Sopen03g010390, Sopen02g025970, Sopen00g001820, Sopen08g025050, Sopen09g002350, Sopen03g024000, Sopen10g029370, Sopen02g022510, Sopen05g003810, Sopen06g016260, Sopen07g005780, Sopen00g004050, Sopen12g016520, Sopen05g008310, Sopen00g005830, Sopen07g018410, Sopen05g016880, Sopen02g007010, Sopen08g024770, Sopen10g011900, Sopen04g016580,
Sopen12g017010, Sopen11g010920, Sopen02g018120, Sopen10g017220, Sopen03g025470, Sopen06g022500, Sopen07g030130, Sopen08g025280, Sopen04g027990, Sopen04g031230, Sopen01g004390, Sopen09g034870, Sopen06g030650, Sopen10g015960, Sopen01g017670, Sopen10g015730, Sopen02g020290, Sopen07g005220, Sopen04g016560, Sopen07g019830, Sopen10g007080, Sopen04g004960, Sopen01g033920, Sopen12g004640, Sopen08g013630,
Sopen09g008200, Sopen04g033620, Sopen08g003200, Sopen03g040080, Sopen06g031280, Sopen07g011730, Sopen06g016430, Sopen12g026460, Sopen03g003740, Sopen09g010650, Sopen04g028940, Sopen05g027100, Sopen11g018700, Sopen01g042630, Sopen01g024570, Sopen01g029040, Sopen11g018450, Sopen09g034050, Sopen09g003630, Sopen12g024140, Sopen08g002750, Sopen09g013880, Sopen10g030450, Sopen09g032850, Sopen09g013550,
Sopen01g038390, Sopen02g023510, Sopen05g016070, Sopen05g019130, Sopen03g026500, Sopen03g019460, Sopen11g003610, Sopen01g040300, Sopen01g006960, Sopen09g018840, Sopen02g038620, Sopen01g010990, Sopen06g029860, Sopen02g018350, Sopen04g004570, Sopen05g021080, Sopen10g031840, Sopen12g015990, Sopen09g015940, Sopen05g011380, Sopen01g025000, Sopen05g012670, Sopen02g026550, Sopen10g003670, Sopen10g007210,
Sopen07g032410, Sopen01g050720, Sopen08g023850, Sopen04g024420, Sopen03g039050, Sopen08g007150, Sopen04g032270, Sopen01g028120, Sopen12g022330, Sopen07g006930, Sopen10g024950, Sopen06g016070, Sopen09g021240, Sopen01g002410, Sopen02g035620, Sopen12g004310, Sopen03g038180, Sopen03g010820, Sopen03g036030, Sopen09g022180, Sopen03g013580, Sopen02g032690, Sopen08g020550, Sopen01g041850, Sopen01g031770,
Sopen10g022520, Sopen11g025880, Sopen12g011860, Sopen10g028750, Sopen08g008320, Sopen07g014370, Sopen06g015060, Sopen01g022320, Sopen01g042580, Sopen03g028640, Sopen12g001540, Sopen09g002030, Sopen10g015720, Sopen05g017740, Sopen06g020260, Sopen02g018970, Sopen01g023890, Sopen05g006870, Sopen09g003040, Sopen03g028140, Sopen09g032010, Sopen01g031100, Sopen05g011280, Sopen12g025780, Sopen01g044200,
Sopen00g014410, Sopen03g021700, Sopen09g028070, Sopen02g009540, Sopen03g015220, Sopen01g028010, Sopen03g039360, Sopen12g027320, Sopen03g020470, Sopen12g026750, Sopen07g017540, Sopen00g003000, Sopen03g014080, Sopen00g001530, Sopen10g030300, Sopen12g025300, Sopen08g023910, Sopen01g048320, Sopen06g029070, Sopen05g007170, Sopen01g022550, Sopen06g011940, Sopen05g034950, Sopen03g011380, Sopen11g010960,
Sopen03g022510, Sopen04g001510, Sopen02g036170, Sopen03g024180, Sopen08g020090, Sopen04g020280, Sopen03g024200, Sopen01g047650, Sopen02g016410, Sopen01g044520, Sopen07g026640, Sopen00g011630, Sopen07g033240, Sopen02g038590, Sopen01g041960, Sopen02g009080, Sopen06g001610, Sopen02g012640, Sopen03g011050, Sopen06g009370, Sopen04g036450, Sopen11g029300, Sopen10g017900, Sopen04g031510, Sopen01g051580,
Sopen11g011400, Sopen06g025050, Sopen07g003520, Sopen05g031170, Sopen04g014740
